# Protein homeostasis > ubiquitin-proteasome system > ubiquitin-fold protein deconjugation > RUB deconjugation > deneddylase activities

Organism: Chlamydomonas reinhardtii
Source: MapMan bin assignment (PLAZA 5.0)

Protein homeostasis > ubiquitin-proteasome system > ubiquitin-fold protein deconjugation > RUB deconjugation > deneddylase activities > hydrolase (UCH1/2) (1):
CHLRE_06g253300v5

Protein homeostasis > ubiquitin-proteasome system > ubiquitin-fold protein deconjugation > RUB deconjugation > deneddylase activities > hydrolase (UCH3) (1):
CHLRE_03g194250v5

Protein homeostasis > ubiquitin-proteasome system > ubiquitin-fold protein deconjugation > RUB deconjugation > deneddylase activities > deneddylase (DEN1) (1):
CHLRE_01g055050v5

Identifier: 19.2.3.3.2
Parent bin: Protein homeostasis > ubiquitin-proteasome system > ubiquitin-fold protein deconjugation > RUB deconjugation
Child terms with annotated genes: Protein homeostasis > ubiquitin-proteasome system > ubiquitin-fold protein deconjugation > RUB deconjugation > deneddylase activities > hydrolase (UCH1/2) (1); Protein homeostasis > ubiquitin-proteasome system > ubiquitin-fold protein deconjugation > RUB deconjugation > deneddylase activities > hydrolase (UCH3) (1); Protein homeostasis > ubiquitin-proteasome system > ubiquitin-fold protein deconjugation > RUB deconjugation > deneddylase activities > deneddylase (DEN1) (1)
